(R)-mevalonate biosynthesis in Panicum hallii var. hallii

Class: Metabolic intermediate biosynthesis. Proteins placed by automatic annotation (unreviewed entries).

Sub-pathway: (R)-mevalonate from acetyl-CoA
Step 2 of 3: hydroxymethylglutaryl-CoA synthase (EC 2.3.3.10). Genes: GQ55_9G640000 (A0A2T7CIM3), GQ55_2G326000 (A0A2T7EUT9)
  acetoacetyl-CoA + acetyl-CoA + H2O = (3S)-3-hydroxy-3-methylglutaryl-CoA + CoA + H(+) [RHEA:10188]
Step 3 of 3: hydroxymethylglutaryl-CoA reductase (NADPH) (EC 1.1.1.34). Genes: GQ55_6G251600 (A0A2T7D9H0), GQ55_2G304300 (A0A2T7EU10), GQ55_1G362900 (A0A2T7FB80)
  (R)-mevalonate + 2 NADP(+) + CoA = (3S)-3-hydroxy-3-methylglutaryl-CoA + 2 NADPH + 2 H(+) [RHEA:15989]
